# dihydropyrimidinase deficiency pathway

Organism: Heterocephalus glaber
Source: Rat Genome Database Pathway Ontology annotations
Evidence codes: ISO sequence orthology

An autosomal recessive disorder resulting from alterations in pyrimidine degradation pathway due to mutations in dihydropyrimidinase gene (DPYS). DPYS catalyzes the second step in pyrimidine bases (uracil and thymine) catabolism.

Genes annotated directly: ISO from SMPDB (23):
Ak3, Cad, Cant1, Cda, Cmpk2, Ctps1, Dctd, Dhodh, Dpys, Dut, Gda, Itpa, Nme6, Nt5c2, Rrm2, Rrm2b, Tk1, Tymp, Tyms, Uckl1, Umps, Upb1, Upp2

Identifier: PW:0002211
Parent terms: is a inborn error of purine-pyrimidine metabolism pathway
